Organism: Kitasatospora cineracea. Proteins placed by automatic annotation (unreviewed entries).

Sub-pathway: N(2)-acetyl-L-ornithine from L-glutamate
Step 1 of 4: amino-acid N-acetyltransferase (EC 2.3.1.1); glutamate N-acetyltransferase (EC 2.3.1.35). Genes: argJ (EDD38_4153, A0A3N4RQZ9)
  L-glutamate + acetyl-CoA = N-acetyl-L-glutamate + CoA + H(+) [RHEA:24292]
  N(2)-acetyl-L-ornithine + L-glutamate = N-acetyl-L-glutamate + L-ornithine [RHEA:15349]
Step 2 of 4: acetylglutamate kinase (EC 2.7.2.8). Genes: argB (EDD38_4154, A0A3N4SH43)
  N-acetyl-L-glutamate + ATP = N-acetyl-L-glutamyl 5-phosphate + ADP [RHEA:14629]
Step 3 of 4: N-acetyl-gamma-glutamyl-phosphate reductase (EC 1.2.1.38). Genes: argC (EDD38_4152, A0A3N4RQT4)
  N-acetyl-L-glutamate 5-semialdehyde + phosphate + NADP(+) = N-acetyl-L-glutamyl 5-phosphate + NADPH + H(+) [RHEA:21588]
Step 4 of 4: acetylornithine transaminase (EC 2.6.1.11). Genes: argD (EDD38_4155, A0A3N4RYN3)
  N(2)-acetyl-L-ornithine + 2-oxoglutarate = N-acetyl-L-glutamate 5-semialdehyde + L-glutamate [RHEA:18049]

Sub-pathway: carbamoyl phosphate from bicarbonate
Step 1 of 1: carbamoyl-phosphate synthase (glutamine-hydrolyzing) (EC 6.3.5.5). Genes: carA (EDD38_4258, A0A3N4RXU3)
  hydrogencarbonate + L-glutamine + 2 ATP + H2O = carbamoyl phosphate + L-glutamate + 2 ADP + phosphate + 2 H(+) [RHEA:18633]
  L-glutamine + H2O = L-glutamate + NH4(+) [RHEA:15889]
Step 1 of 1: carbamoyl-phosphate synthase (glutamine-hydrolyzing) (EC 6.3.5.5); carbamoyl-phosphate synthase (ammonia) (EC 6.3.4.16). Genes: carB (EDD38_4259, A0A3N4RR26)
  hydrogencarbonate + L-glutamine + 2 ATP + H2O = carbamoyl phosphate + L-glutamate + 2 ADP + phosphate + 2 H(+) [RHEA:18633]
  hydrogencarbonate + NH4(+) + 2 ATP = carbamoyl phosphate + 2 ADP + phosphate + 2 H(+) [RHEA:18029]

Sub-pathway: L-arginine from L-ornithine and carbamoyl phosphate
Step 2 of 3: argininosuccinate synthase (EC 6.3.4.5). Genes: argG (EDD38_4157, A0A3N4S5E9)
  L-citrulline + L-aspartate + ATP = 2-(N(omega)-L-arginino)succinate + AMP + diphosphate + H(+) [RHEA:10932]
Step 3 of 3: argininosuccinate lyase (EC 4.3.2.1). Genes: argH (EDD38_4158, A0A3N4RQU4)
  2-(N(omega)-L-arginino)succinate = fumarate + L-arginine [RHEA:24020]

Not placed at a step:
Other members. Genes: argR (EDD38_4156, A0A3N4RSD6)

Pathway: L-arginine biosynthesis (amino-acid biosynthesis) in Kitasatospora cineracea.
